MapMan bin: Cell cycle organisation > DNA replication > maturation > flap structure-specific endonuclease (FEN1)
Species: Allium sativum
Database: MapMan bin assignment (PLAZA 5.0)
Identifier: 13.2.4.2
Parent bin: Cell cycle organisation > DNA replication > maturation

Genes assigned to this bin (2):
- Asa7G05821
- Asa7G07211
